Gut microbiome atlas model msp_0967: Lysine biosynthesis
Organism: unclassified Sutterella (metagenomic species pangenome msp_0967)
10 reactions.
The model file names no subsystems; reactions are grouped by the subsystem or pathway that their identifiers have in BiGG, VMH, KEGG or MetaCyc, so a group may be only a fragment of its pathway.

- 2-Oxoglutarate + L-2-Aminoadipate <=> L-Glutamate + 2-Oxoadipate in the cytosol. L-2-Aminoadipate:2-oxoglutarate aminotransferase (EC 2.6.1.39), no gene assigned.
- 2-Oxoglutarate + N-acetyl-LL-2,6-diaminopimelate <=> L-Glutamate + L-2-Acetamido-6-oxopimelate in the cytosol. Acetyl-L,L-diaminopimelate aminotransferase (EC 2.6.1.-), no gene assigned.
- H2O + Acetyl-CoA + tetrahydrodipicolinate <=> CoA + L-2-Acetamido-6-oxopimelate in the cytosol. Acetyl-CoA:L-2,3,4,5-tetrahydrodipicolinate N2-acetyltransferase (EC 2.3.1.89), no gene assigned.
- H2O + N-acetyl-LL-2,6-diaminopimelate => Acetate + LL-2,6-Diaminopimelate in the cytosol. N6-Acetyl-LL-2,6-diaminoheptanedioate amidohydrolase (EC 3.5.1.47), no gene assigned.
- LL-2,6-Diaminopimelate <=> meso-2,6-Diaminopimelate in the cytosol. LL-2,6-Diaminoheptanedioate 2-epimerase (EC 5.1.1.7), no gene assigned.
- H+ + meso-2,6-Diaminopimelate => CO2 + L-Lysine in the cytosol. meso-2,6-Diaminoheptanedioate carboxy-lyase (EC 4.1.1.20), no gene assigned.
- ATP + meso-2,6-Diaminopimelate + UDP-N-acetylmuramoyl-L-alanyl-D-glutamate => ADP + Phosphate + H+ + UDP-N-acetylmuramoyl-L-alanyl-D-gamma-glutamyl-meso-2-6-diaminopimelate in the cytosol. UDP-N-acetylmuramoyl-L-alanyl-D-glutamate:meso-2,6- (EC 6.3.2.13), no gene assigned.
- ATP + Ala-Ala + UDP-N-acetylmuramoyl-L-alanyl-D-gamma-glutamyl-meso-2-6-diaminopimelate => ADP + Phosphate + H+ + UDP-N-acetylmuramoyl-L-alanyl-D-glutamyl-6-carboxy-L-lysyl-D-alanyl- D-alanine in the cytosol. UDP-N-acetylmuramoyl-L-alanyl-D-glutamyl-meso-2,6- (EC 6.3.2.10, 6.3.2.15), no gene assigned.
- NAD + tetrahydrodipicolinate <=> NADH + H+ + Dihydrodipicolinate in the cytosol. 2,3,4,5-Tetrahydrodipicolinate:NAD+ oxidoreductase (EC 1.3.1.26), no gene assigned.
- NADP + tetrahydrodipicolinate <=> NADPH + H+ + Dihydrodipicolinate in the cytosol. 2,3,4,5-Tetrahydrodipicolinate:NADP+ oxidoreductase (EC 1.3.1.26), no gene assigned.